Sulfur metabolism in Eremothecium sinecaudum
Subsystem of ecModel (Yeast-Species-GEMs, ec_Eremothecium_sinecaudum_GEM), a genome-scale metabolic model of Eremothecium sinecaudum. It holds 11 reactions and 14 genes.

reaction | equation | compartment | EC | gene rule | PMID
r_0001: (R)-lactate:ferricytochrome-c 2-oxidoreductase | (R)-lactate [cytoplasm] + 2 ferricytochrome c [mitochondrion] -> 2 ferrocytochrome c [mitochondrion] + pyruvate [cytoplasm] | several | 1.1.2.4, 1.1.99.- | (AW171_hschr53100 [A0A109UZD3_9SACH] and DLD3 [YEL071W]) or (DLD3 [YEL071W] and CYC1 [YJR048W]) | -
r_0002: (R)-lactate:ferricytochrome-c 2-oxidoreductase | (R)-lactate + 2 ferricytochrome c -> 2 ferrocytochrome c + pyruvate | mitochondrion | 1.1.2.4, 1.1.99.- | (DLD2 [A0A120K216_9SACH] and AW171_hschr53100 [A0A109UZD3_9SACH]) or (DLD2 [A0A120K216_9SACH] and CYC1 [YJR048W]) | -
r_0223: ATP adenylyltransferase | ADP + GTP + H+ -> P1-(5'-adenosyl),P4-(5'-guanosyl) tetraphosphate + phosphate | cytoplasm | 2.7.7.5, 2.7.7.53 | APA1 [YCL050C] | -
r_0224: ATP adenylyltransferase | GDP + GTP + H+ -> P(1),P(4)-bis(5'-guanosyl) tetraphosphate + phosphate | cytoplasm | 2.7.7.5, 2.7.7.53 | APA1 [YCL050C] | -
r_0311: cystathionine gamma-synthase | L-cysteine + O-acetyl-L-homoserine -> acetate + H+ + L-cystathionine | cytoplasm | 2.5.1.48 | STR2 [YJR130C] | -
r_1025: sulfate adenylyltransferase | ATP + H+ + sulphate -> 5'-adenylyl sulfate + diphosphate | cytoplasm | 2.7.7.4 | MET3 [A0A109UXR0_9SACH] | -
r_0154No1: adenylyl-sulfate kinase (No1) | 5'-adenylyl sulfate + ATP + 6.3131e-05 prot_A0A120K112 -> 3'-phospho-5'-adenylyl sulfate + ADP + H+ | cytoplasm | - | MET14 [A0A120K112_9SACH] | -
r_0883: phosphoadenylyl-sulfate reductase (thioredoxin) | 3'-phospho-5'-adenylyl sulfate + TRX1 -> adenosine 3',5'-bismonophosphate + 2 H+ + sulphite + TRX1 disulphide | cytoplasm | 1.8.4.8 | (TRX2 [A0A120K0T5_9SACH] and MET16 [A0A0X8HS10_9SACH]) or (TRX1 [YLR043C] and MET16 [A0A0X8HS10_9SACH]) | -
r_0032: 3',5'-bisphosphate nucleotidase | adenosine 3',5'-bismonophosphate + H2O -> AMP + phosphate | cytoplasm | 3.1.3.7 | MET22 [A0A120K2N8_9SACH] | -
r_1027: sulfite reductase (NADPH2) | 5 H+ + 3 NADPH + sulphite -> 3 H2O + hydrogen sulfide + 3 NADP(+) | cytoplasm | 1.8.1.2 | MET10 [A0A0X8HSI6_9SACH] and MET5 [A0A0X8HT72_9SACH] | -
r_1026: sulfate adenylyltransferase (ADP) | ADP + H+ + sulphate -> 5'-adenylyl sulfate + phosphate | cytoplasm | 2.7.7.5, 2.7.7.53 | APA1 [YCL050C] | -